Methionine biosynthesis in Microlunatus phosphovorus NM-1

Genome GCF_000270245.1 (Actinomycetota); 8 of 10 orthologous groups present.

- ThrA, Homoserine dehydrogenase (COG0460; EC 1.1.1.3): MLP_RS14660 (WP_041792472.1, 433 aa)
- MetC, Cystathionine gamma-synthase (COG0626; EC 2.5.1.48): MLP_RS10150 (WP_013862985.1, 380 aa), MLP_RS21325 (WP_013865259.1, 380 aa)
- MET2, Homoserine O-acetyltransferase (COG2021; EC 2.3.1.31): MLP_RS06420 (WP_269453388.1, 368 aa)
- MET17, O-acetylhomoserine sulfhydrylase (COG2873; EC 2.5.1.49): MLP_RS06415 (WP_041789782.1, 438 aa)
- MetE, Methionine synthase II (cobalamin-independent) (COG0620; EC 2.1.1.14): MLP_RS11855 (WP_013863330.1, 788 aa)
- MetH1, Methionine synthase I (cobalamin-dependent), methyltransferase domain (COG0646; EC 2.1.1.13): MLP_RS12715 (WP_013863505.1, 1282 aa)
- MetH2, Methionine synthase I, cobalamin-binding domain (COG1410; EC 2.1.1.13): MLP_RS12715 (WP_013863505.1, 1282 aa)
- MetK, S-adenosylmethionine synthetase (COG0192; EC 2.5.1.6): MLP_RS12760 (WP_013863514.1, 397 aa)
Not found in this genome: MetA (COG1897), MetK2 (COG1812)
